# Glyoxylate and dicarboxylate metabolism - Terribacillus saccharophilus
KEGG pathway tap00630
Organism: Terribacillus saccharophilus (Prokaryotes > Bacteria > Bacilli > Terribacillus)
Genes are placed on KEGG's reference pathway by orthology. The organism may not use every step.
Class: Metabolism > Carbohydrate metabolism

## Glyoxylate cycle (module M00012, partly present)
(1) Acetyl-CoA + Oxaloacetate <=> Citrate. Citrate + CoA <=> Acetyl-CoA + H2O + Oxaloacetate (R00351, EC 2.3.3.5). Catalysed by 2-methylcitrate synthase: GZ22_10790.
(2) Citrate <=> cis-Aconitate. Citrate <=> cis-Aconitate + H2O (R01325, EC 4.2.1.3). Catalysed by aconitate hydratase A / 2-methylisocitrate dehydratase: GZ22_07450.
(3) cis-Aconitate <=> Isocitrate. Isocitrate <=> cis-Aconitate + H2O (R01900, EC 4.2.1.3). Catalysed by aconitate hydratase A / 2-methylisocitrate dehydratase: GZ22_07450.
(4) Isocitrate => Glyoxylate. Reaction R00479. No gene is listed for this step.
(5) Acetyl-CoA + Glyoxylate => (S)-Malate. Reaction R00472 or R00473 then R10612. No gene is listed for this step.
(6) (S)-Malate <=> Oxaloacetate. (S)-Malate + NAD+ <=> Oxaloacetate + NADH + H+ (R00342, EC 1.1.1.37). Catalysed by malate dehydrogenase: GZ22_10780.

## Further reactions
* Hydrogen peroxide => Oxygen. 2 Hydrogen peroxide <=> Oxygen + 2 H2O (R00009, EC 1.11.1.6). Catalysed by catalase: GZ22_07645, GZ22_16975.
* Glycine => L-Serine. 5,10-Methylenetetrahydrofolate + Glycine + H2O <=> Tetrahydrofolate + L-Serine (R00945, EC 2.1.2.1). Catalysed by glycine hydroxymethyltransferase: GZ22_15255.
* Glycine => Ammonia. Glycine + Tetrahydrofolate + NAD+ <=> 5,10-Methylenetetrahydrofolate + Ammonia + CO2 + NADH + H+ (R01221, EC 1.4.1.27). Catalysed by glycine cleavage system P protein (glycine dehydrogenase) subunit 1: GZ22_09090; glycine cleavage system P protein (glycine dehydrogenase) subunit 2: GZ22_09085; dihydrolipoyl dehydrogenase: GZ22_06180, GZ22_08810; glycine cleavage system T protein (aminomethyltransferase): GZ22_09095; glycine cleavage system H protein: GZ22_17185.
* Glycolaldehyde <=> Glycolate. Glycolaldehyde + NAD+ + H2O <=> Glycolate + NADH + H+ (R01333, EC 1.2.1.21). Catalysed by lactaldehyde dehydrogenase / glycolaldehyde dehydrogenase: GZ22_04225, GZ22_11600.
* L-Glutamate => L-Glutamine. ATP + L-Glutamate + Ammonia <=> ADP + Orthophosphate + L-Glutamine (R00253, EC 6.3.1.2). Catalysed by glutamine synthetase: GZ22_07315.
* D-Glycerate => 2-Phospho-D-glycerate. D-Glycerate + ATP <=> 2-Phospho-D-glycerate + ADP (R08572, EC 2.7.1.165). Catalysed by glycerate 2-kinase: GZ22_00490.
* Acetate => Acetyl-CoA. ATP + Acetate + CoA <=> AMP + Diphosphate + Acetyl-CoA (R00235, EC 6.2.1.1). Catalysed by acetyl-CoA synthetase: GZ22_03680, GZ22_11595, GZ22_16785.
* 4-Hydroxy-2-oxoglutarate <=> Pyruvate + Glyoxylate (R00470, EC 4.1.3.42). Catalysed by 2-dehydro-3-deoxyphosphogluconate aldolase / (4S)-4-hydroxy-2-oxoglutarate aldolase: GZ22_12560.
* N-Formylderivatives => Formate. 10-Formyltetrahydrofolate + H2O <=> Formate + Tetrahydrofolate (R00944, EC 3.5.1.10). Catalysed by formyltetrahydrofolate deformylase: GZ22_14580.
* Ethylene glycol <=> Glycolaldehyde. Ethylene glycol + NAD+ <=> Glycolaldehyde + NADH + H+ (R01781, EC 1.1.1.77). Catalysed by lactaldehyde reductase: GZ22_04230.
* meso-Tartaric acid <=> 2-Hydroxy-3-oxosuccinate. meso-Tartaric acid + NAD+ <=> 2-Hydroxy-3-oxosuccinate + NADH + H+ (R02545, EC 1.1.1.93). Catalysed by tartrate dehydrogenase/decarboxylase / D-malate dehydrogenase: GZ22_12720.
* (R,R)-Tartaric acid <=> 2-Hydroxy-3-oxosuccinate. (R,R)-Tartaric acid + NAD+ <=> 2-Hydroxy-3-oxosuccinate + NADH + H+ (R06180, EC 1.1.1.93). Catalysed by tartrate dehydrogenase/decarboxylase / D-malate dehydrogenase: GZ22_12720.

## Modules complete in this genome
* Glycine cleavage system (M00621)
